MapMan bin: Photosynthesis > photophosphorylation > photosystem I > PS-I complex > component PsaE
Species: Brassica oleracea
Database: MapMan bin assignment (PLAZA 5.0)
Identifier: 1.1.4.2.5
Parent bin: Photosynthesis > photophosphorylation > photosystem I > PS-I complex

Genes assigned to this bin (2):
- BolC1t01034H
- BolC8t48776H
